Organism: Chitinophaga agrisoli. Proteins placed by automatic annotation (unreviewed entries).

Sub-pathway: sn-glycerol 3-phosphate from glycerol
Step 1 of 1: glycerol kinase (EC 2.7.1.30). Genes: glpK (F0L74_17195, A0A5B2VTH1), glpK (F0L74_12105, A0A5B2VZ11)
  glycerol + ATP = sn-glycerol 3-phosphate + ADP + H(+) [RHEA:21644]

Pathway: glycerol degradation via glycerol kinase pathway (polyol metabolism) in Chitinophaga agrisoli.
